Organism: Secale cereale
Source: MapMan bin assignment (PLAZA 5.0)

Genes assigned to this bin (1):
- GWHGASIY029204

MapMan bin: Multi-process regulation > calcium-dependent signalling > SnRK2-interacting calcium sensor activities > SRC2-clade calcium sensor
Identifier: 27.7.3.4
Parent bin: Multi-process regulation > calcium-dependent signalling > SnRK2-interacting calcium sensor activities
